MapMan bin: External stimuli response > virus > tobamovirus multiplication > replication host factor (TOM1)
Species: Marchantia polymorpha
Database: MapMan bin assignment (MapMan store resource 538)
Identifier: 26.11.2.1
Parent bin: External stimuli response > virus > tobamovirus multiplication

Genes assigned to this bin (1):
- mapoly0007s0062
